Glycogen biosynthesis in Mixta tenebrionis

Class: Glycan biosynthesis. Proteins placed by automatic annotation (unreviewed entries).

Member: glucose-1-phosphate adenylyltransferase (EC 2.7.7.27). Genes: glgC (FKM52_11875, A0A506V8N1)
  alpha-D-glucose 1-phosphate + ATP + H(+) = ADP-alpha-D-glucose + diphosphate [RHEA:12120]
Member: starch synthase (EC 2.4.1.21). Genes: glgA (FKM52_11880, A0A506V8P8)
  [(1->4)-alpha-D-glucosyl](n) + ADP-alpha-D-glucose = [(1->4)-alpha-D-glucosyl](n+1) + ADP + H(+) [RHEA:18189]
Other members. Genes: glgB (FKM52_11865, A0A506V8M7)
